Phosphatidylethanolamine biosynthesis in Xenopus laevis

Class: Phospholipid metabolism. Proteins placed by automatic annotation (unreviewed entries).

Sub-pathway: phosphatidylethanolamine from CDP-diacylglycerol
Step 2 of 2: phosphatidylserine decarboxylase (EC 4.1.1.65). Genes: pisd.L (Q640X5), pisdl.L (Q8AVW6), pisd.S (A0A1L8HQ87)
  a 1,2-diacyl-sn-glycero-3-phospho-L-serine + H(+) = a 1,2-diacyl-sn-glycero-3-phosphoethanolamine + CO2 [RHEA:20828]

Not placed at a step:
Other members. Genes: pcyt2.L (Q6DKC3), pisd-like.2.L (A0A8J0PNI7), pisd.L (A0A8J0Q0A6)
